Protein degradation > 26S proteasome > 20S core protease > beta-type subunits > beta type-1 component
Arabidopsis thaliana, MapMan bin assignment (Mercator4 X4, Ensembl Plants 39)

Identifier: 19.2.1.2.1
Parent bin: Protein degradation > 26S proteasome > 20S core protease > beta-type subunits

Genes assigned to this bin (1):
- PBA1 (N-terminal nucleophile aminohydrolases (Ntn hydrolases) superfamily protein)
